# Ciclev10002056m.g targets

Organism: Citrus clementina
Source: PlantRegMap
Method: promoter scan with the factor's binding motif, no further support

Genes with the motif in their promoter (1092):
Ciclev10033244m.g, Ciclev10029786m.g, Ciclev10026251m.g, Ciclev10016038m.g, Ciclev10002246m.g, Ciclev10025837m.g, Ciclev10022986m.g, Ciclev10000850m.g, Ciclev10001022m.g, Ciclev10032419m.g, Ciclev10004941m.g, Ciclev10030107m.g, Ciclev10012370m.g, Ciclev10005849m.g, Ciclev10030326m.g, Ciclev10026953m.g, Ciclev10030655m.g, Ciclev10033288m.g, Ciclev10007489m.g, Ciclev10017335m.g, Ciclev10014943m.g, Ciclev10007130m.g, Ciclev10004418m.g, Ciclev10008476m.g, Ciclev10024475m.g,
Ciclev10005146m.g, Ciclev10033804m.g, Ciclev10020276m.g, Ciclev10026493m.g, Ciclev10024994m.g, Ciclev10028069m.g, Ciclev10018183m.g, Ciclev10025142m.g, Ciclev10033402m.g, Ciclev10028570m.g, Ciclev10032810m.g, Ciclev10027956m.g, Ciclev10027499m.g, Ciclev10018160m.g, Ciclev10030776m.g, Ciclev10033422m.g, Ciclev10016922m.g, Ciclev10029136m.g, Ciclev10014249m.g, Ciclev10017231m.g, Ciclev10033163m.g, Ciclev10027913m.g, Ciclev10024770m.g, Ciclev10014348m.g, Ciclev10012826m.g,
Ciclev10016383m.g, Ciclev10003984m.g, Ciclev10022616m.g, Ciclev10025609m.g, Ciclev10004340m.g, Ciclev10024984m.g, Ciclev10008218m.g, Ciclev10004100m.g, Ciclev10033622m.g, Ciclev10001227m.g, Ciclev10033976m.g, Ciclev10007648m.g, Ciclev10021489m.g, Ciclev10007984m.g, Ciclev10007743m.g, Ciclev10027224m.g, Ciclev10006475m.g, Ciclev10000428m.g, Ciclev10011104m.g, Ciclev10029640m.g, Ciclev10024767m.g, Ciclev10001396m.g, Ciclev10011813m.g, Ciclev10002392m.g, Ciclev10018343m.g,
Ciclev10020065m.g, Ciclev10002669m.g, Ciclev10032177m.g, Ciclev10026622m.g, Ciclev10033875m.g, Ciclev10002290m.g, Ciclev10011760m.g, Ciclev10009189m.g, Ciclev10030184m.g, Ciclev10011141m.g, Ciclev10019392m.g, Ciclev10000087m.g, Ciclev10009464m.g, Ciclev10021646m.g, Ciclev10031182m.g, Ciclev10014418m.g, Ciclev10004291m.g, Ciclev10000480m.g, Ciclev10017149m.g, Ciclev10024415m.g, Ciclev10018393m.g, Ciclev10018592m.g, Ciclev10014890m.g, Ciclev10025688m.g, Ciclev10005311m.g,
Ciclev10000256m.g, Ciclev10010884m.g, Ciclev10029263m.g, Ciclev10025169m.g, Ciclev10014280m.g, Ciclev10002509m.g, Ciclev10010134m.g, Ciclev10032956m.g, Ciclev10016080m.g, Ciclev10010897m.g, Ciclev10018933m.g, Ciclev10028168m.g, Ciclev10009092m.g, Ciclev10019355m.g, Ciclev10027661m.g, Ciclev10021330m.g, Ciclev10011245m.g, Ciclev10032288m.g, Ciclev10012725m.g, Ciclev10026619m.g, Ciclev10017127m.g, Ciclev10020897m.g, Ciclev10011642m.g, Ciclev10030404m.g, Ciclev10001096m.g,
Ciclev10011551m.g, Ciclev10025070m.g, Ciclev10009709m.g, Ciclev10002473m.g, Ciclev10004994m.g, Ciclev10007902m.g, Ciclev10028435m.g, Ciclev10026840m.g, Ciclev10020128m.g, Ciclev10000691m.g, Ciclev10008868m.g, Ciclev10033431m.g, Ciclev10000296m.g, Ciclev10006257m.g, Ciclev10019937m.g, Ciclev10010060m.g, Ciclev10006242m.g, Ciclev10019396m.g, Ciclev10012338m.g, Ciclev10006822m.g, Ciclev10026580m.g, Ciclev10005032m.g, Ciclev10004502m.g, Ciclev10025637m.g, Ciclev10031604m.g,
Ciclev10029179m.g, Ciclev10001232m.g, Ciclev10002629m.g, Ciclev10014385m.g, Ciclev10030700m.g, Ciclev10023605m.g, Ciclev10017416m.g, Ciclev10026954m.g, Ciclev10032094m.g, Ciclev10019530m.g, Ciclev10004888m.g, Ciclev10018789m.g, Ciclev10030996m.g, Ciclev10024981m.g, Ciclev10019499m.g, Ciclev10018443m.g, Ciclev10004866m.g, Ciclev10032120m.g, Ciclev10029379m.g, Ciclev10001224m.g, Ciclev10025626m.g, Ciclev10029239m.g, Ciclev10032648m.g, Ciclev10008000m.g, Ciclev10009550m.g,
Ciclev10013681m.g, Ciclev10029930m.g, Ciclev10017070m.g, Ciclev10028680m.g, Ciclev10027126m.g, Ciclev10020100m.g, Ciclev10015995m.g, Ciclev10027828m.g, Ciclev10015400m.g, Ciclev10032969m.g, Ciclev10007787m.g, Ciclev10013740m.g, Ciclev10032507m.g, Ciclev10004685m.g, Ciclev10028424m.g, Ciclev10021814m.g, Ciclev10004838m.g, Ciclev10020819m.g, Ciclev10004376m.g, Ciclev10022474m.g, Ciclev10001827m.g, Ciclev10012880m.g, Ciclev10022594m.g, Ciclev10031847m.g, Ciclev10024745m.g,
Ciclev10011355m.g, Ciclev10024987m.g, Ciclev10023551m.g, Ciclev10024163m.g, Ciclev10029499m.g, Ciclev10032828m.g, Ciclev10031861m.g, Ciclev10017148m.g, Ciclev10028185m.g, Ciclev10012658m.g, Ciclev10033782m.g, Ciclev10032987m.g, Ciclev10028209m.g, Ciclev10020090m.g, Ciclev10017132m.g, Ciclev10028728m.g, Ciclev10008068m.g, Ciclev10026749m.g, Ciclev10013048m.g, Ciclev10010625m.g, Ciclev10010784m.g, Ciclev10028007m.g, Ciclev10029115m.g, Ciclev10030147m.g, Ciclev10028634m.g,
Ciclev10026629m.g, Ciclev10004200m.g, Ciclev10003237m.g, Ciclev10018643m.g, Ciclev10031818m.g, Ciclev10013005m.g, Ciclev10030283m.g, Ciclev10029767m.g, Ciclev10016610m.g, Ciclev10026756m.g, Ciclev10025690m.g, Ciclev10020137m.g, Ciclev10014206m.g, Ciclev10032842m.g, Ciclev10032893m.g, Ciclev10007227m.g, Ciclev10005200m.g, Ciclev10032804m.g, Ciclev10014715m.g, Ciclev10016084m.g, Ciclev10033234m.g, Ciclev10028140m.g, Ciclev10018924m.g, Ciclev10015586m.g, Ciclev10017262m.g,
Ciclev10014664m.g, Ciclev10032445m.g, Ciclev10011929m.g, Ciclev10012493m.g, Ciclev10011260m.g, Ciclev10016169m.g, Ciclev10007291m.g, Ciclev10001645m.g, Ciclev10017308m.g, Ciclev10031574m.g, Ciclev10010345m.g, Ciclev10001185m.g, Ciclev10016207m.g, Ciclev10003746m.g, Ciclev10007789m.g, Ciclev10009994m.g, Ciclev10006410m.g, Ciclev10031316m.g, Ciclev10015307m.g, Ciclev10025915m.g, Ciclev10009520m.g, Ciclev10019897m.g, Ciclev10000944m.g, Ciclev10002949m.g, Ciclev10032113m.g,
Ciclev10013551m.g, Ciclev10011271m.g, Ciclev10014808m.g, Ciclev10009462m.g, Ciclev10030537m.g, Ciclev10011584m.g, Ciclev10000033m.g, Ciclev10015289m.g, Ciclev10011745m.g, Ciclev10001360m.g, Ciclev10017427m.g, Ciclev10028678m.g, Ciclev10000208m.g, Ciclev10007418m.g, Ciclev10022056m.g, Ciclev10014778m.g, Ciclev10033490m.g, Ciclev10028946m.g, Ciclev10009238m.g, Ciclev10010779m.g, Ciclev10030866m.g, Ciclev10027961m.g, Ciclev10000269m.g, Ciclev10006471m.g, Ciclev10028096m.g,
Ciclev10004220m.g, Ciclev10024187m.g, Ciclev10032092m.g, Ciclev10030469m.g, Ciclev10013361m.g, Ciclev10012131m.g, Ciclev10027697m.g, Ciclev10031081m.g, Ciclev10008313m.g, Ciclev10008777m.g, Ciclev10025496m.g, Ciclev10009451m.g, Ciclev10024946m.g, Ciclev10031138m.g, Ciclev10006914m.g, Ciclev10026283m.g, Ciclev10004064m.g, Ciclev10015668m.g, Ciclev10007795m.g, Ciclev10007358m.g, Ciclev10010543m.g, Ciclev10018447m.g, Ciclev10033893m.g, Ciclev10016174m.g, Ciclev10020702m.g,
Ciclev10025735m.g, Ciclev10009028m.g, Ciclev10010026m.g, Ciclev10005397m.g, Ciclev10011384m.g, Ciclev10000102m.g, Ciclev10025712m.g, Ciclev10031630m.g, Ciclev10030615m.g, Ciclev10026185m.g, Ciclev10009872m.g, Ciclev10004760m.g, Ciclev10016492m.g, Ciclev10024567m.g, Ciclev10003950m.g, Ciclev10001765m.g, Ciclev10003172m.g, Ciclev10006155m.g, Ciclev10015528m.g, Ciclev10008455m.g, Ciclev10033810m.g, Ciclev10004187m.g, Ciclev10027357m.g, Ciclev10033999m.g, Ciclev10012758m.g,
Ciclev10030194m.g, Ciclev10003076m.g, Ciclev10014965m.g, Ciclev10014083m.g, Ciclev10030921m.g, Ciclev10004310m.g, Ciclev10033648m.g, Ciclev10030490m.g, Ciclev10000656m.g, Ciclev10008646m.g, Ciclev10017766m.g, Ciclev10016167m.g, Ciclev10013692m.g, Ciclev10014374m.g, Ciclev10019806m.g, Ciclev10016612m.g, Ciclev10012150m.g, Ciclev10018269m.g, Ciclev10030821m.g, Ciclev10033060m.g, Ciclev10003718m.g, Ciclev10014598m.g, Ciclev10018523m.g, Ciclev10016120m.g, Ciclev10018804m.g,
Ciclev10033928m.g, Ciclev10022079m.g, Ciclev10029687m.g, Ciclev10023293m.g, Ciclev10026925m.g, Ciclev10001155m.g, Ciclev10003982m.g, Ciclev10015199m.g, Ciclev10019041m.g, Ciclev10032366m.g, Ciclev10005581m.g, Ciclev10031793m.g, Ciclev10028398m.g, Ciclev10007694m.g, Ciclev10018163m.g, Ciclev10003843m.g, Ciclev10030408m.g, Ciclev10023024m.g, Ciclev10025197m.g, Ciclev10017930m.g, Ciclev10007858m.g, Ciclev10014313m.g, Ciclev10021650m.g, Ciclev10009427m.g, Ciclev10032703m.g,
Ciclev10029306m.g, Ciclev10024520m.g, Ciclev10030542m.g, Ciclev10007948m.g, Ciclev10023356m.g, Ciclev10026346m.g, Ciclev10032594m.g, Ciclev10012751m.g, Ciclev10002887m.g, Ciclev10015185m.g, Ciclev10030876m.g, Ciclev10029367m.g, Ciclev10008869m.g, Ciclev10000842m.g, Ciclev10000382m.g, Ciclev10022248m.g, Ciclev10015544m.g, Ciclev10022507m.g, Ciclev10002883m.g, Ciclev10022230m.g, Ciclev10033538m.g, Ciclev10018877m.g, Ciclev10017131m.g, Ciclev10002953m.g, Ciclev10021861m.g,
Ciclev10019626m.g, Ciclev10003079m.g, Ciclev10013076m.g, Ciclev10022624m.g, Ciclev10027659m.g, Ciclev10027122m.g, Ciclev10020693m.g, Ciclev10009865m.g, Ciclev10008836m.g, Ciclev10023960m.g, Ciclev10031334m.g, Ciclev10026874m.g, Ciclev10014138m.g, Ciclev10022366m.g, Ciclev10014390m.g, Ciclev10020460m.g, Ciclev10032141m.g, Ciclev10017037m.g, Ciclev10027780m.g, Ciclev10032642m.g, Ciclev10000079m.g, Ciclev10012571m.g, Ciclev10016110m.g, Ciclev10004965m.g, Ciclev10008491m.g,
Ciclev10005701m.g, Ciclev10027139m.g, Ciclev10030415m.g, Ciclev10014713m.g, Ciclev10030983m.g, Ciclev10015408m.g, Ciclev10019663m.g, Ciclev10017866m.g, Ciclev10017486m.g, Ciclev10003814m.g, Ciclev10026741m.g, Ciclev10020494m.g, Ciclev10013575m.g, Ciclev10031966m.g, Ciclev10003830m.g, Ciclev10030089m.g, Ciclev10018952m.g, Ciclev10008134m.g, Ciclev10026368m.g, Ciclev10018207m.g, Ciclev10015049m.g, Ciclev10025866m.g, Ciclev10026329m.g, Ciclev10029666m.g, Ciclev10031235m.g,
Ciclev10019610m.g, Ciclev10022140m.g, Ciclev10026475m.g, Ciclev10008958m.g, Ciclev10002109m.g, Ciclev10030198m.g, Ciclev10026503m.g, Ciclev10017044m.g, Ciclev10006044m.g, Ciclev10004047m.g, Ciclev10006032m.g, Ciclev10029908m.g, Ciclev10033659m.g, Ciclev10021285m.g, Ciclev10011175m.g, Ciclev10006301m.g, Ciclev10008922m.g, Ciclev10016013m.g, Ciclev10013786m.g, Ciclev10030276m.g, Ciclev10019094m.g, Ciclev10023031m.g, Ciclev10017526m.g, Ciclev10032021m.g, Ciclev10027390m.g,
Ciclev10027458m.g, Ciclev10006081m.g, Ciclev10017167m.g, Ciclev10023191m.g, Ciclev10014490m.g, Ciclev10008531m.g, Ciclev10020449m.g, Ciclev10008518m.g, Ciclev10010559m.g, Ciclev10018850m.g, Ciclev10010926m.g, Ciclev10026609m.g, Ciclev10019467m.g, Ciclev10020846m.g, Ciclev10020518m.g, Ciclev10018337m.g, Ciclev10017509m.g, Ciclev10031866m.g, Ciclev10020887m.g, Ciclev10020406m.g, Ciclev10023910m.g, Ciclev10005211m.g, Ciclev10028665m.g, Ciclev10032043m.g, Ciclev10003232m.g,
Ciclev10031079m.g, Ciclev10001611m.g, Ciclev10011996m.g, Ciclev10019007m.g, Ciclev10023366m.g, Ciclev10001400m.g, Ciclev10006505m.g, Ciclev10018939m.g, Ciclev10000927m.g, Ciclev10005756m.g, Ciclev10018458m.g, Ciclev10020315m.g, Ciclev10015660m.g, Ciclev10004136m.g, Ciclev10031584m.g, Ciclev10015033m.g, Ciclev10014640m.g, Ciclev10012810m.g, Ciclev10015265m.g, Ciclev10014751m.g, Ciclev10002048m.g, Ciclev10012286m.g, Ciclev10022720m.g, Ciclev10023783m.g, Ciclev10001813m.g,
Ciclev10000466m.g, Ciclev10010939m.g, Ciclev10016355m.g, Ciclev10024429m.g, Ciclev10024310m.g, Ciclev10031905m.g, Ciclev10025564m.g, Ciclev10026606m.g, Ciclev10023054m.g, Ciclev10005564m.g, Ciclev10010729m.g, Ciclev10024399m.g, Ciclev10031155m.g, Ciclev10000116m.g, Ciclev10032637m.g, Ciclev10004094m.g, Ciclev10030395m.g, Ciclev10028459m.g, Ciclev10025040m.g, Ciclev10000885m.g, Ciclev10033988m.g, Ciclev10000807m.g, Ciclev10020687m.g, Ciclev10011719m.g, Ciclev10016587m.g,
Ciclev10033592m.g, Ciclev10005658m.g, Ciclev10002691m.g, Ciclev10005918m.g, Ciclev10009143m.g, Ciclev10030586m.g, Ciclev10024962m.g, Ciclev10008250m.g, Ciclev10025497m.g, Ciclev10025584m.g, Ciclev10007286m.g, Ciclev10030882m.g, Ciclev10001235m.g, Ciclev10012076m.g, Ciclev10011684m.g, Ciclev10004815m.g, Ciclev10008639m.g, Ciclev10004395m.g, Ciclev10004507m.g, Ciclev10013131m.g, Ciclev10024307m.g, Ciclev10007737m.g, Ciclev10023026m.g, Ciclev10005126m.g, Ciclev10026193m.g,
Ciclev10020652m.g, Ciclev10024926m.g, Ciclev10030989m.g, Ciclev10008040m.g, Ciclev10024007m.g, Ciclev10027244m.g, Ciclev10020030m.g, Ciclev10001562m.g, Ciclev10014820m.g, Ciclev10031347m.g, Ciclev10021128m.g, Ciclev10012127m.g, Ciclev10019107m.g, Ciclev10024268m.g, Ciclev10014191m.g, Ciclev10027602m.g, Ciclev10019229m.g, Ciclev10021988m.g, Ciclev10032525m.g, Ciclev10005905m.g, Ciclev10033738m.g, Ciclev10013904m.g, Ciclev10021225m.g, Ciclev10010153m.g, Ciclev10000678m.g,
Ciclev10020388m.g, Ciclev10011754m.g, Ciclev10024113m.g, Ciclev10015030m.g, Ciclev10027686m.g, Ciclev10019600m.g, Ciclev10004057m.g, Ciclev10005167m.g, Ciclev10004467m.g, Ciclev10023518m.g, Ciclev10026742m.g, Ciclev10033190m.g, Ciclev10028171m.g, Ciclev10010113m.g, Ciclev10018574m.g, Ciclev10016662m.g, Ciclev10004809m.g, Ciclev10023446m.g, Ciclev10014237m.g, Ciclev10001181m.g, Ciclev10030342m.g, Ciclev10006103m.g, Ciclev10013955m.g, Ciclev10006085m.g, Ciclev10010560m.g,
Ciclev10007691m.g, Ciclev10026892m.g, Ciclev10004610m.g, Ciclev10002696m.g, Ciclev10025630m.g, Ciclev10020707m.g, Ciclev10007865m.g, Ciclev10014336m.g, Ciclev10013183m.g, Ciclev10029621m.g, Ciclev10000329m.g, Ciclev10023544m.g, Ciclev10021856m.g, Ciclev10009285m.g, Ciclev10030931m.g, Ciclev10025899m.g, Ciclev10022435m.g, Ciclev10015465m.g, Ciclev10029376m.g, Ciclev10003018m.g, Ciclev10007502m.g, Ciclev10007580m.g, Ciclev10006863m.g, Ciclev10033486m.g, Ciclev10021677m.g,
Ciclev10008848m.g, Ciclev10019346m.g, Ciclev10023685m.g, Ciclev10011863m.g, Ciclev10033270m.g, Ciclev10029610m.g, Ciclev10001506m.g, Ciclev10000858m.g, Ciclev10016054m.g, Ciclev10006971m.g, Ciclev10027912m.g, Ciclev10016109m.g, Ciclev10010686m.g, Ciclev10018829m.g, Ciclev10011254m.g, Ciclev10018999m.g, Ciclev10001835m.g, Ciclev10015514m.g, Ciclev10027855m.g, Ciclev10024775m.g, Ciclev10020644m.g, Ciclev10012445m.g, Ciclev10004785m.g, Ciclev10005119m.g, Ciclev10031062m.g,
Ciclev10017277m.g, Ciclev10005842m.g, Ciclev10013185m.g, Ciclev10019534m.g, Ciclev10028167m.g, Ciclev10020061m.g, Ciclev10024146m.g, Ciclev10022121m.g, Ciclev10018583m.g, Ciclev10023938m.g, Ciclev10011534m.g, Ciclev10009916m.g, Ciclev10004087m.g, Ciclev10009689m.g, Ciclev10033249m.g, Ciclev10004705m.g, Ciclev10018291m.g, Ciclev10022330m.g, Ciclev10017430m.g, Ciclev10014215m.g, Ciclev10010291m.g, Ciclev10021576m.g, Ciclev10001021m.g, Ciclev10014795m.g, Ciclev10028531m.g,
Ciclev10002974m.g, Ciclev10001773m.g, Ciclev10017133m.g, Ciclev10009557m.g, Ciclev10016270m.g, Ciclev10032949m.g, Ciclev10001635m.g, Ciclev10033663m.g, Ciclev10005241m.g, Ciclev10017799m.g, Ciclev10014501m.g, Ciclev10033093m.g, Ciclev10011725m.g, Ciclev10033258m.g, Ciclev10018823m.g, Ciclev10010538m.g, Ciclev10027999m.g, Ciclev10024428m.g, Ciclev10030594m.g, Ciclev10005924m.g, Ciclev10012016m.g, Ciclev10013247m.g, Ciclev10030962m.g, Ciclev10018666m.g, Ciclev10028671m.g,
Ciclev10001388m.g, Ciclev10003302m.g, Ciclev10032601m.g, Ciclev10001356m.g, Ciclev10017371m.g, Ciclev10005483m.g, Ciclev10002795m.g, Ciclev10026917m.g, Ciclev10014885m.g, Ciclev10016069m.g, Ciclev10032860m.g, Ciclev10023945m.g, Ciclev10023633m.g, Ciclev10007654m.g, Ciclev10015680m.g, Ciclev10025127m.g, Ciclev10018764m.g, Ciclev10031955m.g, Ciclev10027831m.g, Ciclev10012372m.g, Ciclev10020772m.g, Ciclev10027284m.g, Ciclev10009059m.g, Ciclev10002705m.g, Ciclev10031989m.g,
Ciclev10010292m.g, Ciclev10005133m.g, Ciclev10011217m.g, Ciclev10025217m.g, Ciclev10008617m.g, Ciclev10000537m.g, Ciclev10000713m.g, Ciclev10029984m.g, Ciclev10011409m.g, Ciclev10028443m.g, Ciclev10025449m.g, Ciclev10014019m.g, Ciclev10016863m.g, Ciclev10020166m.g, Ciclev10025269m.g, Ciclev10021457m.g, Ciclev10010555m.g, Ciclev10014609m.g, Ciclev10021469m.g, Ciclev10008953m.g, Ciclev10029134m.g, Ciclev10008581m.g, Ciclev10025036m.g, Ciclev10031840m.g, Ciclev10001624m.g,
Ciclev10000361m.g, Ciclev10012007m.g, Ciclev10014277m.g, Ciclev10004439m.g, Ciclev10016010m.g, Ciclev10026628m.g, Ciclev10020804m.g, Ciclev10031493m.g, Ciclev10014913m.g, Ciclev10002695m.g, Ciclev10001440m.g, Ciclev10014997m.g, Ciclev10005876m.g, Ciclev10024303m.g, Ciclev10010129m.g, Ciclev10026374m.g, Ciclev10010017m.g, Ciclev10024944m.g, Ciclev10025459m.g, Ciclev10030030m.g, Ciclev10010643m.g, Ciclev10030018m.g, Ciclev10014850m.g, Ciclev10017488m.g, Ciclev10019567m.g,
Ciclev10013735m.g, Ciclev10026213m.g, Ciclev10019184m.g, Ciclev10012920m.g, Ciclev10022898m.g, Ciclev10013484m.g, Ciclev10021441m.g, Ciclev10032374m.g, Ciclev10008533m.g, Ciclev10015565m.g, Ciclev10002895m.g, Ciclev10023621m.g, Ciclev10002404m.g, Ciclev10024538m.g, Ciclev10008698m.g, Ciclev10017339m.g, Ciclev10015017m.g, Ciclev10007972m.g, Ciclev10029152m.g, Ciclev10011557m.g, Ciclev10005000m.g, Ciclev10013410m.g, Ciclev10000764m.g, Ciclev10021389m.g, Ciclev10031026m.g,
Ciclev10004204m.g, Ciclev10029277m.g, Ciclev10027981m.g, Ciclev10028187m.g, Ciclev10025820m.g, Ciclev10009502m.g, Ciclev10027864m.g, Ciclev10009871m.g, Ciclev10018607m.g, Ciclev10003311m.g, Ciclev10013818m.g, Ciclev10013059m.g, Ciclev10031017m.g, Ciclev10001133m.g, Ciclev10030300m.g, Ciclev10009720m.g, Ciclev10009284m.g, Ciclev10007186m.g, Ciclev10017332m.g, Ciclev10013833m.g, Ciclev10005896m.g, Ciclev10019820m.g, Ciclev10031678m.g, Ciclev10032269m.g, Ciclev10011452m.g,
Ciclev10020303m.g, Ciclev10001476m.g, Ciclev10000947m.g, Ciclev10020661m.g, Ciclev10015801m.g, Ciclev10031906m.g, Ciclev10032075m.g, Ciclev10025873m.g, Ciclev10028588m.g, Ciclev10026115m.g, Ciclev10030341m.g, Ciclev10023662m.g, Ciclev10005900m.g, Ciclev10019980m.g, Ciclev10019548m.g, Ciclev10005043m.g, Ciclev10033481m.g, Ciclev10016833m.g, Ciclev10030439m.g, Ciclev10030535m.g, Ciclev10028404m.g, Ciclev10029072m.g, Ciclev10007917m.g, Ciclev10025897m.g, Ciclev10028975m.g,
Ciclev10022441m.g, Ciclev10000753m.g, Ciclev10012519m.g, Ciclev10004375m.g, Ciclev10014647m.g, Ciclev10024454m.g, Ciclev10020621m.g, Ciclev10002089m.g, Ciclev10032815m.g, Ciclev10027695m.g, Ciclev10031532m.g, Ciclev10007008m.g, Ciclev10023697m.g, Ciclev10015537m.g, Ciclev10016463m.g, Ciclev10023768m.g, Ciclev10019825m.g, Ciclev10011834m.g, Ciclev10020585m.g, Ciclev10010502m.g, Ciclev10012142m.g, Ciclev10020946m.g, Ciclev10010166m.g, Ciclev10027100m.g, Ciclev10019258m.g,
Ciclev10010991m.g, Ciclev10010814m.g, Ciclev10021577m.g, Ciclev10001869m.g, Ciclev10022307m.g, Ciclev10031844m.g, Ciclev10024387m.g, Ciclev10003363m.g, Ciclev10030588m.g, Ciclev10004142m.g, Ciclev10020390m.g, Ciclev10027822m.g, Ciclev10004400m.g, Ciclev10001008m.g, Ciclev10004453m.g, Ciclev10003517m.g, Ciclev10002627m.g, Ciclev10010741m.g, Ciclev10028445m.g, Ciclev10015088m.g, Ciclev10023782m.g, Ciclev10013897m.g, Ciclev10000500m.g, Ciclev10014295m.g, Ciclev10015947m.g,
Ciclev10024185m.g, Ciclev10006805m.g, Ciclev10018535m.g, Ciclev10013411m.g, Ciclev10028495m.g, Ciclev10016822m.g, Ciclev10029087m.g, Ciclev10012635m.g, Ciclev10014600m.g, Ciclev10029278m.g, Ciclev10004186m.g, Ciclev10020260m.g, Ciclev10007420m.g, Ciclev10002566m.g, Ciclev10032896m.g, Ciclev10011549m.g, Ciclev10022286m.g, Ciclev10026322m.g, Ciclev10017848m.g, Ciclev10030941m.g, Ciclev10001446m.g, Ciclev10022633m.g, Ciclev10032840m.g, Ciclev10006466m.g, Ciclev10004478m.g,
Ciclev10011170m.g, Ciclev10024062m.g, Ciclev10007632m.g, Ciclev10004535m.g, Ciclev10032183m.g, Ciclev10000934m.g, Ciclev10018565m.g, Ciclev10010719m.g, Ciclev10016134m.g, Ciclev10004729m.g, Ciclev10008560m.g, Ciclev10020378m.g, Ciclev10003336m.g, Ciclev10003720m.g, Ciclev10024800m.g, Ciclev10021846m.g, Ciclev10014816m.g, Ciclev10027309m.g, Ciclev10003317m.g, Ciclev10026280m.g, Ciclev10001268m.g, Ciclev10016515m.g, Ciclev10011912m.g, Ciclev10033609m.g, Ciclev10008913m.g,
Ciclev10011799m.g, Ciclev10026360m.g, Ciclev10029778m.g, Ciclev10005800m.g, Ciclev10018865m.g, Ciclev10022130m.g, Ciclev10001214m.g, Ciclev10015442m.g, Ciclev10031551m.g, Ciclev10025588m.g, Ciclev10028824m.g, Ciclev10013007m.g, Ciclev10024689m.g, Ciclev10020228m.g, Ciclev10011287m.g, Ciclev10026666m.g, Ciclev10009482m.g, Ciclev10013689m.g, Ciclev10030928m.g, Ciclev10006296m.g, Ciclev10011540m.g, Ciclev10002425m.g, Ciclev10003430m.g, Ciclev10031478m.g, Ciclev10005624m.g,
Ciclev10008557m.g, Ciclev10001187m.g, Ciclev10014695m.g, Ciclev10009045m.g, Ciclev10031569m.g, Ciclev10006484m.g, Ciclev10006256m.g, Ciclev10001563m.g, Ciclev10017189m.g, Ciclev10013023m.g, Ciclev10002706m.g, Ciclev10016689m.g, Ciclev10013136m.g, Ciclev10026891m.g, Ciclev10014029m.g, Ciclev10011195m.g, Ciclev10014511m.g, Ciclev10030027m.g, Ciclev10029223m.g, Ciclev10015547m.g, Ciclev10022569m.g, Ciclev10014346m.g, Ciclev10026868m.g, Ciclev10030318m.g, Ciclev10000938m.g,
Ciclev10027474m.g, Ciclev10006173m.g, Ciclev10029250m.g, Ciclev10032827m.g, Ciclev10016030m.g, Ciclev10004460m.g, Ciclev10029235m.g, Ciclev10029566m.g, Ciclev10011738m.g, Ciclev10014251m.g, Ciclev10026739m.g, Ciclev10009513m.g, Ciclev10012004m.g, Ciclev10019246m.g, Ciclev10014571m.g, Ciclev10014254m.g, Ciclev10012856m.g, Ciclev10015385m.g, Ciclev10029096m.g, Ciclev10004852m.g, Ciclev10020379m.g, Ciclev10006162m.g, Ciclev10003400m.g, Ciclev10007832m.g, Ciclev10014941m.g,
Ciclev10000788m.g, Ciclev10010896m.g, Ciclev10033889m.g, Ciclev10011065m.g, Ciclev10013675m.g, Ciclev10010901m.g, Ciclev10004459m.g, Ciclev10033156m.g, Ciclev10014241m.g, Ciclev10029498m.g, Ciclev10030817m.g, Ciclev10013040m.g, Ciclev10020505m.g, Ciclev10022370m.g, Ciclev10014942m.g, Ciclev10029946m.g, Ciclev10028092m.g
